# Selenocompound metabolism - Necator americanus (New World hookworm)
KEGG pathway nai00450
Organism: Necator americanus (New World hookworm) (Eukaryotes > Animals > other Ecdysozoa > Nematodes)
Genes are placed on KEGG's reference pathway by orthology. The organism may not use every step.
Class: Metabolism > Metabolism of other amino acids

[Reactions]
- L-Selenocysteine => L-Alanine + Hydrogen selenide. L-Selenocysteine + Reduced acceptor <=> Hydrogen selenide + L-Alanine + Acceptor (R03599, EC 4.4.1.16). Catalysed by selenocysteine lyase: NECAME_13443.
- Hydrogen selenide => Selenophosphoric acid. ATP + Hydrogen selenide + H2O <=> AMP + Selenophosphoric acid + Orthophosphate (R03595, EC 2.7.9.3). Catalysed by selenide, water dikinase: NECAME_03560.
- Dimethyl selenide <=> Trimethylselenonium. S-Adenosyl-L-methionine + Dimethyl selenide <=> S-Adenosyl-L-homocysteine + Trimethylselenonium (R09370, EC 2.1.1.96). Catalysed by methyltransferase: NECAME_02876.
- Selenate => Adenylyl selenate. ATP + Selenate <=> Diphosphate + Adenylyl selenate (R04929, EC 2.7.7.4). Catalysed by 3'-phosphoadenosine 5'-phosphosulfate synthase: NECAME_04622.
- Se-Methyl-L-selenocysteine => Methaneselenol. Se-Methyl-L-selenocysteine + H2O <=> Pyruvate + Ammonia + Methaneselenol (R09366, EC 4.4.1.1, 4.4.1.13). Catalysed by kynurenine---oxoglutarate transaminase / cysteine-S-conjugate beta-lyase / glutamine---phenylpyruvate transaminase: NECAME_03852; cystathionine gamma-lyase: NECAME_15499.
- Se-Methyl-L-selenocysteine => Methylselenopyruvate. Se-Methyl-L-selenocysteine + 4-Methylthio-2-oxobutanoic acid <=> Methylselenopyruvate + L-Methionine (R09373, EC 2.6.1.-). Catalysed by kynurenine---oxoglutarate transaminase / cysteine-S-conjugate beta-lyase / glutamine---phenylpyruvate transaminase: NECAME_03852.
- L-Selenocystathionine => Selenohomocysteine. L-Selenocystathionine + H2O <=> Selenohomocysteine + Ammonia + Pyruvate (R04941, EC 4.4.1.13). Catalysed by kynurenine---oxoglutarate transaminase / cysteine-S-conjugate beta-lyase / glutamine---phenylpyruvate transaminase: NECAME_03852.
- Selenohomocysteine => L-Selenomethionine. Selenohomocysteine + 5-Methyltetrahydropteroyltri-L-glutamate <=> L-Selenomethionine + Tetrahydropteroyltri-L-glutamate (R09365, EC 2.1.1.13). Catalysed by 5-methyltetrahydrofolate--homocysteine methyltransferase: NECAME_11427.
- L-Selenomethionine => Methaneselenol. L-Selenomethionine + H2O <=> Methaneselenol + Ammonia + 2-Oxobutanoate (R04770, EC 4.4.1.1). Catalysed by cystathionine gamma-lyase: NECAME_15499.
- L-Selenomethionine => Selenomethionyl-tRNA(Met). ATP + L-Selenomethionine + tRNA(Met) <=> AMP + Diphosphate + Selenomethionyl-tRNA(Met) (R04773, EC 6.1.1.10). Catalysed by methionyl-tRNA synthetase: NECAME_12225.
- Selenite => Hydrogen selenide. Hydrogen selenide + 3 NADP+ + 3 H2O <=> Selenite + 3 NADPH + 5 H+ (R03596, EC 1.8.1.9). Catalysed by thioredoxin reductase (NADPH): NECAME_02910, NECAME_02911, NECAME_14501.
- L-Seryl-tRNA(Sec) => O-Phosphoseryl-tRNA(Sec). L-Seryl-tRNA(Sec) + ATP <=> O-Phosphoseryl-tRNA(Sec) + ADP (R08223, EC 2.7.1.164). Catalysed by O-phosphoseryl-tRNA(Sec) kinase: NECAME_03575.
- Methylselenic acid => Methaneselenol. 2 NADPH + 2 H+ + Methylselenic acid <=> 2 NADP+ + 2 H2O + Methaneselenol (R09372, EC 1.8.1.9). Catalysed by thioredoxin reductase (NADPH): NECAME_02910, NECAME_02911, NECAME_14501.
